L-arabinan degradation in Serendipita vermifera MAFF 305830

Class: Glycan metabolism. Proteins placed by automatic annotation (unreviewed entries).

Other members. Genes: M408DRAFT_182000 (A0A0C2WJW9), M408DRAFT_30409 (A0A0C2WS20), M408DRAFT_169710 (A0A0C2XE71), M408DRAFT_30411 (A0A0C3A6W5), M408DRAFT_30410 (A0A0C3AJY6), M408DRAFT_24624 (A0A0C3B5E3)
